NAD Metabolism in Corynebacterium deserti GIMN1 010
Subsystem of EMBL GEMs Corynebacterium deserti GIMN1 010, a genome-scale metabolic model of Corynebacterium deserti GIMN1 010. It holds 4 reactions and 1 gene.
The model file names no subsystems; reactions are grouped by the subsystem or pathway that their identifiers have in BiGG, VMH, KEGG or MetaCyc, so a group may be only a fragment of its pathway.

1. Nicotinamide ribonucleotide phosphohydrolase, EC 3.1.3.5
   H2O + NMN → Phosphate + N Ribosylnicotinamide C11H15N2O5  (cytosol)
   Genes: WP_053543978.1

2. Purine nucleoside phosphorylase, EC 2.4.2.1
   Phosphate + N Ribosylnicotinamide C11H15N2O5 ⇌ H+ + Nicotinamide + Alpha-D-Ribose 1-phosphate  (cytosol)

3. Nucleotide phosphatase, EC 2.4.2.1
   H+ + Nicotinate + Alpha-D-Ribose 1-phosphate → Phosphate + Nicotinate D-ribonucleoside  (cytosol)

4. Nicotinate D-ribonucleotide synthase (ATP), EC 2.7.1.173
   ATP + Nicotinate D-ribonucleoside → ADP + H+ + Nicotinate D-ribonucleotide  (cytosol)
   Genes: WP_053543978.1